Solute transport > carrier-mediated transport > VIT family
Oryza sativa Kitaake, MapMan bin assignment (PLAZA 5.0)

Identifier: 24.2.12
Parent bin: Solute transport > carrier-mediated transport
Child terms with annotated genes: Solute transport > carrier-mediated transport > VIT family > metal cation transporter (VIT) (2); Solute transport > carrier-mediated transport > VIT family > metal cation transporter (MEB) (1); Solute transport > carrier-mediated transport > VIT family > iron cation transporter (VTL) (5)

Solute transport > carrier-mediated transport > VIT family > metal cation transporter (VIT) (2):
- OsKitaake04g157600
- OsKitaake09g090100

Solute transport > carrier-mediated transport > VIT family > metal cation transporter (MEB) (1):
OsKitaake06g002000

Solute transport > carrier-mediated transport > VIT family > iron cation transporter (VTL) (5):
- OsKitaake08g034300
- OsKitaake04g209700
- OsKitaake06g227200
- OsKitaake04g317700
- OsKitaake02g266200
